Porphyrin and chlorophyll metabolism in unclassified Ruminococcaceae (metagenomic species pangenome msp_0393)
Subsystem of Gut microbiome atlas model msp_0393, a genome-scale metabolic model of unclassified Ruminococcaceae (metagenomic species pangenome msp_0393). It holds 31 reactions.
The model file names no subsystems; reactions are grouped by the subsystem or pathway that their identifiers have in BiGG, VMH, KEGG or MetaCyc, so a group may be only a fragment of its pathway.

1. 5-Aminolevulinate hydro-lyase(adding 5-aminolevulinate and (rxn00029), EC 4.2.1.24
   2 5-Aminolevulinate -> 2 H2O + H+ + Porphobilinogen  (cytosol)

2. Porphobilinogen ammonia-lyase (polymerizing) (rxn00060), EC 2.5.1.61, 4.3.1.8
   H2O + 4 Porphobilinogen -> 4 NH3 + Hydroxymethylbilane  (cytosol)

3. Hydroxymethylbilane hydro-lyase(cyclizing) (rxn02264), EC 4.2.1.75
   Hydroxymethylbilane <-> H2O + UroporphyrinogenIII  (cytosol)

4. (S)-4-Amino-5-oxopentanoate 4,5-aminomutase (rxn01629), EC 5.4.3.8
   5-Aminolevulinate <-> L-Glutamate1-semialdehyde  (cytosol)

5. L-glutamate-semialdehyde: NADP+ (rxn06591), EC 1.2.1.70
   NADPH + H+ + L-Glutamyl-tRNA-Glu <-> NADP + L-Glutamate1-semialdehyde + tRNA-Glu  (cytosol)

6. L-Glutamate:tRNA(Glu) ligase (AMP-forming) (rxn06937), EC 6.1.1.17, 6.1.1.24
   ATP + L-Glutamate + H+ + tRNA-Glu -> PPi + AMP + L-Glutamyl-tRNA-Glu  (cytosol)

7. S-Adenosyl-L-methionine:uroporphyrin-III C-methyltransferase (rxn02056), EC 4.99.1.4
   2 H+ + Siroheme -> Sirohydrochlorin + Fe2+  (cytosol)

8. S-Adenosyl-L-methionine:uroporphyrin-III C-methyltransferase (rxn02774), EC 1.3.1.76, 2.1.1.107
   NADH + H+ + Sirohydrochlorin -> NAD + Precorrin 2  (cytosol)

9. Protoporphyrin ferro-lyase (rxn00224), EC 4.99.1.1
   Protoporphyrin + Fe2+ -> Heme + 2 H+  (cytosol)

10. Coproporphyrinogen:oxygen oxidoreductase(decarboxylating) (rxn02303), EC 1.3.3.3
   O2 + 2 H+ + CoproporphyrinogenIII -> 2 H2O + 2 CO2 + ProtoporphyrinogenIX  (cytosol)

11. coproporphyrinogen-III:S-adenosyl-L-methionine (rxn04704), EC 1.3.99.22
   2 S-Adenosyl-L-methionine + CoproporphyrinogenIII <-> 2 CO2 + 2 L-Methionine + ProtoporphyrinogenIX + 2 5'-Deoxyadenosine  (cytosol)

12. Nicotinate-nucleotide:dimethylbenzimidazole (rxn02897), EC 2.4.2.21
   Nicotinate ribonucleotide + Dimethylbenzimidazole <-> H+ + Niacin + alpha-Ribazole 5'-phosphate  (cytosol)

13. alpha-ribazole 5-phosphate phosphatase (rxn03150), EC 3.1.3.73
   H2O + alpha-Ribazole 5'-phosphate -> Phosphate + H+ + alpha-Ribazole  (cytosol)

14. Adenosylcobalamin 5'-phosphate synthase (rxn03538), EC 2.7.8.26
   alpha-Ribazole + Adenosylcobinamide-GDP <-> GMP + Calomide  (cytosol)

15. cob(I)alamin adenosyltransferase (rxn08194), EC 2.5.1.17
   ATP + Cbl <-> Calomide + Triphosphate  (cytosol)

16. ATP:cob(I)yrinic acid-a,c-diamide Cobeta-adenosyltransferase (rxn03535), EC 2.5.1.17
   Triphosphate + Adenosyl cobyrinate diamide -> ATP + Cob(I)yrinate diamide  (cytosol)

17. ATP:cobinamide Cobeta-adenosyltransferase (rxn05029), EC 2.5.1.17
   Triphosphate + Adenosyl cobinamide -> ATP + Cobinamide  (cytosol)

18. Precorrin 8X 11,12-methylmutase (rxn03512), EC 5.4.1.2
   H+ + Precorrin 8 <-> Hydrogenobyrinate  (cytosol)

19. rxn06887, EC 6.3.5.9
   2 H2O + 2 ATP + 2 L-Glutamine + Hydrogenobyrinate <-> 2 ADP + 2 Phosphate + 2 L-Glutamate + 2 H+ + Hydrogenobyrinate diamide  (cytosol)

20. rxn06979, EC 6.3.1.-
   2 H2O + 2 ATP + 2 L-Glutamine + Cobyrinate <-> 2 ADP + 2 Phosphate + 2 L-Glutamate + 2 H+ + Cob(II)yrinate diamide  (cytosol)

21. S-Adenosyl-L-methionine:precorrin-3B C17-methyltransferase (rxn03513), EC 2.1.1.131
   S-Adenosyl-L-methionine + Precorrin 3B <-> S-Adenosyl-homocysteine + 2 H+ + Precorrin 4  (cytosol)

22. S-adenosyl-L-methionine:precorrin-4 C11 methyltransferase (rxn03514), EC 2.1.1.133
   S-Adenosyl-L-methionine + Precorrin 4 <-> S-Adenosyl-homocysteine + H+ + Precorrin 5  (cytosol)

23. precorrin-3B C17-methyltransferase (rxn04047), EC 2.1.1.131
   S-Adenosyl-L-methionine + Cobalt-precorrin 3 <-> S-Adenosyl-homocysteine + H+ + Cobalt-precorrin 4  (cytosol)

24. cobalt-precorrin-4 methyltransferase (rxn04048), EC 2.1.1.133
   S-Adenosyl-L-methionine + Cobalt-precorrin 4 <-> S-Adenosyl-homocysteine + Cobalt-precorrin 5  (cytosol)

25. precorrin-8X methylmutase (rxn04052), EC 5.4.1.2
   Cobalt-precorrin 8 <-> Cobyrinate  (cytosol)

26. L-threonine-O-3-phosphate carboxy-lyase (rxn04385), EC 4.1.1.81
   H+ + L-Threonine phosphate -> CO2 + (R)-1-Aminopropan-2-yl phosphate  (cytosol)

27. adenosylcobyric acid:(R)-1-aminopropan-2-yl phosphate ligase (rxn04384), EC 6.3.1.10
   ATP + (R)-1-Aminopropan-2-yl phosphate + Adenosylcobyric acid <-> ADP + Phosphate + 2 H+ + Adenosyl cobinamide phosphate  (cytosol)

28. Adenosyl cobinamide kinase (rxn03536), EC 2.7.1.156
   ADP + H+ + Adenosyl cobinamide phosphate -> ATP + Adenosyl cobinamide  (cytosol)

29. adenosylcobyric acid:(R)-1-aminopropan-2-ol ligase (ADP-forming) (rxn05054), EC 6.3.1.10
   ADP + Phosphate + H+ + Adenosyl cobinamide -> ATP + 1-Aminopropan-2-ol + Adenosylcobyric acid  (cytosol)

30. Adenosyl cobinamide phosphate guanyltransferase (rxn03537), EC 2.7.7.62
   GTP + H+ + Adenosyl cobinamide phosphate <-> PPi + Adenosylcobinamide-GDP  (cytosol)

31. rxn04413, EC 2.7.1.156
   GDP + H+ + Adenosyl cobinamide phosphate -> GTP + Adenosyl cobinamide  (cytosol)